# map04900 - Linepithema humile (Argentine ant)
KEGG pathway lhu04900
Organism: Linepithema humile (Argentine ant) (Eukaryotes > Animals > Insects > Hymenoptera)
Derived from the reference map by orthology, which does not show that the pathway is active here.

Genes:
- Sptr (105674643): sepiapterin reductase [K00072; EC 1.1.1.153]
- Dhpr (105676567): dihydropteridine reductase [K00357; EC 1.5.1.34]
- ple (105678075): tyrosine 3-monooxygenase [K00501; EC 1.14.16.2]
- Pi3K92E (105678402): phosphatidylinositol 4,5-bisphosphate 3-kinase catalytic subunit delta isoform [K00922; EC 2.7.1.153]
- 105667306: lipase 3-like [K01052; EC 3.1.1.13]
- 105667315: lipase 3-like [K01052; EC 3.1.1.13]
- 105669557: lipase 3-like isoform X1 [K01052; EC 3.1.1.13]
- 105674074: lipase 3-like isoform X1 [K01052; EC 3.1.1.13]
- 105677375: lipase 3-like isoform X1 [K01052; EC 3.1.1.13]
- 105677376: lipase 3-like [K01052; EC 3.1.1.13]
- 105677391: gastric triacylglycerol lipase-like [K01052; EC 3.1.1.13]
- 105677392: lipase 1-like isoform X1 [K01052; EC 3.1.1.13]
- 105677394: lipase 3 [K01052; EC 3.1.1.13]
- 105677395: lipase 3-like [K01052; EC 3.1.1.13]
- 105677396: lipase 3-like [K01052; EC 3.1.1.13]
- 105677410: lipase 1-like [K01052; EC 3.1.1.13]
- 105680149: lipase 3-like [K01052; EC 3.1.1.13]
- 136997743: lipase 3-like isoform X1 [K01052; EC 3.1.1.13]
- 136998229: lipase 3-like [K01052; EC 3.1.1.13]
- 105675912: neuroendocrine convertase 1-like [K01359; EC 3.4.21.93]
- Pu (105670894): GTP cyclohydrolase 1 [K01495; EC 3.5.4.16]
- Ddc (105674352): aromatic-L-amino-acid decarboxylase [K01593; EC 4.1.1.28, 4.1.1.105]
- 105674490: aromatic-L-amino-acid decarboxylase-like [K01593; EC 4.1.1.28, 4.1.1.105]
- purple (105679407): 6-pyruvoyl tetrahydrobiopterin synthase isoform X1 [K01737; EC 4.2.3.12, 4.1.2.50]
- Pi3K21B (105667777): uncharacterized protein Pi3K21B [K02649]
- 105675406: glycogen synthase kinase-3 beta isoform X2 [K03083; EC 2.7.11.26]
- 105675460: heat shock 70 kDa protein cognate 4 [K03283]
- Hsc70-4 (105679998): heat shock 70 kDa protein cognate 4 [K03283]
- Hsp90 (105669700): heat shock protein 83 [K04079]
- 105677119: heat shock protein 83 [K04079]
- Dop2R (105671766): dopamine D2-like receptor isoform X1 [K04145]
- 105677092: tachykinin-like peptides receptor 86C [K04224]
- 105677265: tachykinin-like peptides receptor 99D isoform X1 [K04224]
- CNMaR (105675413): thyrotropin-releasing hormone receptor [K04282]
- ETHR (105676306): growth hormone secretagogue receptor type 1 isoform X2 [K04284]
- Ggamma1 (105668664): guanine nucleotide-binding protein subunit gamma-1 [K04347]
- Dsor1 (105668080): dual specificity mitogen-activated protein kinase kinase dSOR1 [K04368; EC 2.7.12.2]
- rl (105679971): mitogen-activated protein kinase 1 [K04371; EC 2.7.11.24]
- crc (105676463): activating transcription factor of chaperone isoform X1 [K04374]
- hop (105677920): tyrosine-protein kinase JAK2 [K04447; EC 2.7.10.2]
- Jra (105671646): transcription factor Jun [K04448]
- Akt (105676176): RAC-beta serine/threonine-protein kinase B isoform X1 [K04456; EC 2.7.11.1]
- nej (105669562): histone lysine acetyltransferase CREBBP isoform X1 [K04498; EC 2.3.1.48]
- Med (105675683): mothers against decapentaplegic homolog 4 isoform X1 [K04501]
- Galphao (105678675): guanine nucleotide-binding protein G(o) subunit alpha [K04534]
- Gbeta13F (105669814): guanine nucleotide-binding protein G(I)/G(S)/G(T) subunit beta-1 [K04536]
- Gbeta5 (105673669): guanine nucleotide-binding protein subunit beta-5 [K04539]
- Ggamma30A (105677458): guanine nucleotide-binding protein subunit gamma-e [K04547]
- Dh44-R1 (105670671): diuretic hormone receptor-like isoform X1 [K04578]
- Galphai (105676136): guanine nucleotide-binding protein G(i) subunit alpha [K04630]
- Galphas (105677705): guanine nucleotide-binding protein G(s) subunit alpha [K04632]
- Galphaq (105678955): guanine nucleotide-binding protein G(q) subunit alpha isoform X2 [K04634]
- sax (105668812): activin receptor type-1 [K04675; EC 2.7.11.30]
- Ca-alpha1D (105672748): muscle calcium channel subunit alpha-1 isoform X1 [K04851]
- Ca-alpha1T (105678752): voltage-dependent T-type calcium channel subunit alpha-1G-like isoform X2 [K04854]
- slo (105677167): calcium-activated potassium channel slowpoke isoform X1 [K04936]
- Trpgamma (105669094): transient receptor potential-gamma protein isoform X1 [K04967]
- trp (105669468): transient receptor potential protein isoform X1 [K04967]
- 105667715: gamma-aminobutyric acid receptor alpha-like isoform X2 [K05175]
- Grd (105673535): gamma-aminobutyric acid receptor alpha-like isoform X1 [K05175]
- Lcch3 (105667704): gamma-aminobutyric acid receptor subunit beta-like [K05181]
- Rdl (105678045): gamma-aminobutyric acid receptor subunit beta isoform X1 [K05181]
- GluRIB (105678066): glutamate receptor 1 isoform X2 [K05199]
- Nmdar1 (105668471): glutamate [NMDA] receptor subunit 1 [K05208]
- Nmdar2 (105670141): glutamate receptor ionotropic, NMDA 2B isoform X1 [K05210]
- 105675220: uncharacterized protein isoform X1 [K05213]
- 105672450: oxytocin-neurophysin 1-like [K05242]
- 105670772: 1-phosphatidylinositol 4,5-bisphosphate phosphodiesterase-like [K05858; EC 3.1.4.11]
- Plc21C (105671798): 1-phosphatidylinositol 4,5-bisphosphate phosphodiesterase classes I and II isoform X1 [K05858; EC 3.1.4.11]
- 105674793: 1-phosphatidylinositol 4,5-bisphosphate phosphodiesterase isoform X1 [K05858; EC 3.1.4.11]
- HDAC1 (105671719): histone deacetylase HDAC1-like isoform X1 [K06067; EC 3.5.1.98]
- 105674569: histone deacetylase HDAC1 isoform X1 [K06067; EC 3.5.1.98]
- Hsl (105676433): hormone-sensitive lipase [K07188; EC 3.1.1.79]
- SREBP (105673619): sterol regulatory element-binding protein 1 [K07197]
- Tor (105679357): serine/threonine-protein kinase mTOR [K07203; EC 2.7.11.1]
- 105669229: tubulin beta-1 chain [K07375]
- 105669253: tubulin beta-3 chain isoform X1 [K07375]
- 105669892: tubulin beta chain-like [K07375]
- 105671387: tubulin beta-1 chain-like [K07375]
- Adcy2 (105670932): adenylate cyclase type 2 isoform X1 [K08042; EC 4.6.1.1]
- Ac3 (105678451): adenylate cyclase type 3 isoform X1 [K08043; EC 4.6.1.1]
- 105679715: adenylate cyclase type 6 isoform X1 [K08045; EC 4.6.1.1]
- Adcy8 (105672367): adenylyl cyclase 78C isoform X1 [K08048; EC 4.6.1.1]
- Ac13E (105677518): adenylate cyclase type 9 isoform X1 [K08049; EC 4.6.1.1]
- kar (105671919): monocarboxylate transporter 10 isoform X1 [K08187]
- Hr38 (105676504): nuclear receptor subfamily 4 group A member 2 isoform X2 [K08558]
- 105673201: cyclic AMP response element-binding protein A [K09048]
- CrebA (105675033): cyclic AMP response element-binding protein A isoform X1 [K09048]
- 105671050: GATA-binding factor A-like isoform X1 [K09183]
- klu (105670150): uncharacterized protein klu [K09203]
- 105672977: uncharacterized protein [K09203]
- 105677859: homeobox protein Nkx-2.4-like [K09342]
- Lim3 (105674489): LIM/homeobox protein Lhx3 isoform X2 [K09374]
- 105674432: forkhead box protein I1-like isoform X1 [K09405]
- Stat92E (105672556): signal transducer and activator of transcription 5B isoform X1 [K11224]
- 105674502: nuclear receptor coactivator 2 isoform X1 [K11255]
- 105678023: (3R)-3-hydroxyacyl-CoA dehydrogenase isoform X1 [K13370; EC 1.1.1.62, 1.1.1.239]
- 105674245: dual oxidase 2-like isoform X2 [K13411; EC 1.6.3.1, 1.11.1.-]
- Duox (105674838): dual oxidase isoform X1 [K13411; EC 1.6.3.1, 1.11.1.-]
- put (105672548): activin receptor type-2A [K13596; EC 2.7.11.30]
- 105671541: protein croquemort-like isoform X1 [K13885]
- 105671819: scavenger receptor class B member 1-like isoform X2 [K13885]
- 105671836: scavenger receptor class B member 1 isoform X1 [K13885]
- 105672256: protein croquemort isoform X1 [K13885]
- 105674006: sensory neuron membrane protein 1-like isoform X1 [K13885]
- dsb (105676811): scavenger receptor class B member 1 [K13885]
- 105678691: scavenger receptor class B member 1 [K13885]
- emp (105678693): scavenger receptor class B member 1 [K13885]
- MED1 (105672372): mediator of RNA polymerase II transcription subunit 1 [K15144]
- MED14 (105677694): mediator of RNA polymerase II transcription subunit 14 isoform X1 [K15156]
- chico (105679317): insulin receptor substrate 1 isoform X1 [K16172]
- bmm (105676997): 1-acylglycerol-3-phosphate O-acyltransferase Pnpla3 isoform X1 [K16816; EC 3.1.1.3]
- Gp150 (105667681): insulin-like growth factor-binding protein complex acid labile subunit isoform X1 [K17256]
- 105678764: leucine-rich repeat-containing protein 15-like [K17256]
- 105668956: GATA-binding factor C-like isoform X1 [K17894]
- 105674764: transcription factor SOX-9-like isoform X1 [K18435]
- Actbeta (105676939): inhibin beta B chain [K22687]
- Smox (105679381): mothers against decapentaplegic homolog 3 [K23605]
